# Pantothenate and CoA biosynthesis - Pseudomonas khavaziana
KEGG pathway pkv00770
Organism: Pseudomonas khavaziana (Prokaryotes > Bacteria > other Gammaproteobacteria > Pseudomonas)
The steps and any description are KEGG's general ones. This genome's genes are matched to them by orthology.
Only part of this genome's gene assignments is listed here.
Class: Metabolism > Metabolism of cofactors and vitamins

## Coenzyme A biosynthesis, pantothenate => CoA (module M00120, complete in this genome)
Step 1: Pantothenate => D-4'-Phosphopantothenate. Reaction R03018.
Step 2: D-4'-Phosphopantothenate => (R)-4'-Phosphopantothenoyl-L-cysteine. CTP + D-4'-Phosphopantothenate + L-Cysteine <=> CMP + Diphosphate + (R)-4'-Phosphopantothenoyl-L-cysteine (R04231, EC 6.3.2.5). Catalysed by phosphopantothenoylcysteine decarboxylase / phosphopantothenate---cysteine ligase: coaBC (QYQ93_00110).
Step 3: (R)-4'-Phosphopantothenoyl-L-cysteine => Pantetheine 4'-phosphate. (R)-4'-Phosphopantothenoyl-L-cysteine <=> Pantetheine 4'-phosphate + CO2 (R03269, EC 4.1.1.36). Catalysed by phosphopantothenoylcysteine decarboxylase / phosphopantothenate---cysteine ligase: coaBC.
Step 4: Pantetheine 4'-phosphate <=> Dephospho-CoA. ATP + Pantetheine 4'-phosphate <=> Diphosphate + Dephospho-CoA (R03035, EC 2.7.7.3). Catalysed by pantetheine-phosphate adenylyltransferase: coaD (QYQ93_27615).
Step 5: Dephospho-CoA => CoA. ATP + Dephospho-CoA <=> ADP + CoA (R00130, EC 2.7.1.24). Catalysed by dephospho-CoA kinase: coaE (QYQ93_04900).

## Pyrimidine degradation, uracil => beta-alanine, thymine => 3-aminoisobutanoate (module M00046, complete in this genome)
Step 1: Uracil <=> 5,6-Dihydrouracil. 5,6-Dihydrouracil + NAD+ <=> Uracil + NADH + H+ (R00977, EC 1.3.1.1). Catalysed by dihydropyrimidine dehydrogenase (NAD+) subunit PreA: preA (QYQ93_18395).
Step 2: 5,6-Dihydrouracil => 3-Ureidopropionate. 5,6-Dihydrouracil + H2O <=> 3-Ureidopropionate (R02269, EC 3.5.2.2). Catalysed by dihydropyrimidinase: hydA (QYQ93_18385).
Step 3: 3-Ureidopropionate => beta-Alanine. 3-Ureidopropionate + H2O <=> beta-Alanine + CO2 + Ammonia (R00905, EC 3.5.1.6). Catalysed by beta-ureidopropionase / N-carbamoyl-L-amino-acid hydrolase: QYQ93_18375.
Step 4: New starting compound: Thymine => (R)-5,6-Dihydrothymine. (R)-5,6-Dihydrothymine + NAD+ <=> Thymine + NADH + H+ (R11026, EC 1.3.1.1). Catalysed by dihydropyrimidine dehydrogenase (NAD+) subunit PreA: preA.
Step 5: (R)-5,6-Dihydrothymine => (R)-3-Ureidoisobutyrate. (R)-5,6-Dihydrothymine + H2O <=> (R)-3-Ureidoisobutyrate (R03055, EC 3.5.2.2). Catalysed by dihydropyrimidinase: hydA.
Step 6: (R)-3-Ureidoisobutyrate => (R)-3-Amino-2-methylpropanoate. (R)-3-Ureidoisobutyrate + H2O <=> (R)-3-Amino-2-methylpropanoate + CO2 + Ammonia (R04666, EC 3.5.1.6). Catalysed by beta-ureidopropionase / N-carbamoyl-L-amino-acid hydrolase: QYQ93_18375.

## Further reactions
* 3-Methyl-2-oxobutanoic acid => 2-Dehydropantoate. 5,10-Methylenetetrahydrofolate + 3-Methyl-2-oxobutanoic acid + H2O <=> Tetrahydrofolate + 2-Dehydropantoate (R01226, EC 2.1.2.11). Catalysed by 3-methyl-2-oxobutanoate hydroxymethyltransferase: panB (QYQ93_19835), panB (QYQ93_24665).
* (R)-Pantoate + beta-Alanine => Pantothenate. ATP + (R)-Pantoate + beta-Alanine <=> AMP + Diphosphate + Pantothenate (R02473, EC 6.3.2.1). Catalysed by pantoate--beta-alanine ligase: panC (QYQ93_24670).
* Pantetheine 4'-phosphate <=> Dephospho-CoA. Dephospho-CoA + H2O <=> Pantetheine 4'-phosphate + AMP (R03036, EC 3.6.1.9). Catalysed by nucleoside triphosphate diphosphatase: mazG (QYQ93_20980).
* Pyruvate => (S)-2-Acetolactate. (S)-2-Acetolactate + CO2 <=> 2 Pyruvate (R00226, EC 2.2.1.6). Catalysed by acetolactate synthase I/II/III large subunit: QYQ93_24565; acetolactate synthase I/III small subunit: ilvN (QYQ93_24560).
* (S)-2-Acetolactate => (R)-2,3-Dihydroxy-3-methylbutanoate. (R)-2,3-Dihydroxy-3-methylbutanoate + NADP+ <=> (S)-2-Acetolactate + NADPH + H+ (R04439, EC 1.1.1.86). Catalysed by ketol-acid reductoisomerase: ilvC (QYQ93_24555).
* (R)-2,3-Dihydroxy-3-methylbutanoate => 3-Methyl-2-oxobutanoic acid. (R)-2,3-Dihydroxy-3-methylbutanoate <=> 3-Methyl-2-oxobutanoic acid + H2O (R04441, EC 4.2.1.9). Catalysed by dihydroxy-acid dehydratase: ilvD (QYQ93_27645).

## Modules complete in this genome
* Valine/isoleucine biosynthesis, pyruvate => valine / 2-oxobutanoate => isoleucine (M00019)
* Pyrimidine degradation, uracil => beta-alanine, thymine => 3-aminoisobutanoate (M00046)
* Coenzyme A biosynthesis, pantothenate => CoA (M00120)
